Organism: Helianthus annuus
Source: MapMan bin assignment (PLAZA 5.0)

P-coumaroyl-CoA biosynthesis (23):
HanXRQChr14g0462971, HanXRQChr13g0405141, HanXRQChr01g0024791, HanXRQChr07g0187801, HanXRQChr09g0275381, HanXRQChr02g0053471, HanXRQChr13g0400171, HanXRQChr03g0090521, HanXRQChr14g0453331, HanXRQChr06g0180271, HanXRQChr05g0157551, HanXRQChr09g0246871, HanXRQChr06g0182671, HanXRQChr13g0400191, HanXRQChr07g0195401, HanXRQChr16g0501041, HanXRQChr13g0400161, HanXRQChr08g0230321, HanXRQChr14g0454551, HanXRQChr05g0140601, HanXRQChr09g0274301, HanXRQChr02g0052151, HanXRQChr02g0052221

Flavonoid biosynthesis (64):
HanXRQChr01g0014711, HanXRQChr02g0043371, HanXRQChr02g0059581, HanXRQChr03g0065041, HanXRQChr03g0066591, HanXRQChr04g0095451, HanXRQChr04g0095471, HanXRQChr04g0106111, HanXRQChr04g0106751, HanXRQChr04g0114941, HanXRQChr04g0114951, HanXRQChr05g0136821, HanXRQChr05g0143341, HanXRQChr05g0147241, HanXRQChr05g0154371, HanXRQChr05g0157901, HanXRQChr05g0161391, HanXRQChr06g0173591, HanXRQChr08g0208981, HanXRQChr08g0221541, HanXRQChr08g0228291, HanXRQChr08g0231901, HanXRQChr08g0231931, HanXRQChr08g0232951, HanXRQChr08g0232991,
HanXRQChr08g0233001, HanXRQChr08g0233771, HanXRQChr09g0257541, HanXRQChr09g0258311, HanXRQChr09g0258321, HanXRQChr09g0260921, HanXRQChr09g0267961, HanXRQChr10g0288021, HanXRQChr10g0292451, HanXRQChr10g0292491, HanXRQChr10g0292521, HanXRQChr10g0306901, HanXRQChr11g0320961, HanXRQChr11g0324891, HanXRQChr11g0324921, HanXRQChr11g0324941, HanXRQChr11g0330211, HanXRQChr11g0330251, HanXRQChr11g0339341, HanXRQChr11g0339371, HanXRQChr11g0339391, HanXRQChr11g0339421, HanXRQChr12g0375361, HanXRQChr13g0407201, HanXRQChr14g0430831,
HanXRQChr14g0432191, HanXRQChr14g0440901, HanXRQChr14g0441041, HanXRQChr15g0475621, HanXRQChr15g0492041, HanXRQChr15g0492231, HanXRQChr15g0496871, HanXRQChr15g0496881, HanXRQChr15g0496901, HanXRQChr16g0508841, HanXRQChr16g0518251, HanXRQChr16g0531451, HanXRQChr17g0555491, HanXRQChr17g0556011

Coumarin biosynthesis (1):
HanXRQChr11g0327131

MapMan bin: Secondary metabolism > phenolics
Identifier: 9.2
Parent bin: Secondary metabolism
Child terms with annotated genes: Secondary metabolism > phenolics > p-coumaroyl-CoA biosynthesis (23); Secondary metabolism > phenolics > flavonoid biosynthesis (64); Secondary metabolism > phenolics > coumarin biosynthesis (1)
